MapMan bin: Cytoskeleton organisation > plastid movement > actin stability co-factor (PMIR)
Species: Solanum lycopersicum
Database: MapMan bin assignment (MapMan store resource 539)
Identifier: 20.5.5
Parent bin: Cytoskeleton organisation > plastid movement

Genes assigned to this bin (3):
- LOC101249939 (protein PLASTID MOVEMENT IMPAIRED 1-RELATED 1)
- LOC101249285 (protein PLASTID MOVEMENT IMPAIRED 1-RELATED 2-like)
- LOC101248011 (protein PLASTID MOVEMENT IMPAIRED 1-RELATED 1)
